# O-Antigen repeat unit biosynthesis - Thioalkalivibrio paradoxus
KEGG pathway tti00542
Organism: Thioalkalivibrio paradoxus (Prokaryotes > Bacteria > other Gammaproteobacteria > Thioalkalivibrio)
Genes are placed on KEGG's reference pathway by orthology. The organism may not use every step.
Class: Metabolism > Glycan biosynthesis and metabolism

O-antigen is a repetitive glycan polymer synthesized as the most variable part in the lipopolysaccharide (LPS) biosynthesis (map00541). Structural diversity of O-antigen repeat units results from genetic diversity as summarized here for completely sequenced Escherichia coli genomes, many of which are for pathogenic strains.

## Genes
- THITH_05570: UDP-phosphate alpha-N-acetylglucosaminyl 1-phosphate transferase [K02851; EC 2.7.8.33, 2.7.8.35]
